Response to submergence

Organism: Quercus suber
Source: Plant Reactome R-QSU-9030860; GO: response to water (GO:0009415)

Inferred computationally, by protein orthology, from the curated rice pathway; names of forms and residue numbers follow that pathway's proteins.

Parent pathway: Responses to stimuli: abiotic stimuli and stresses
Contains the pathways:
- Underwater shoot and internode elongation

Genes (sub-pathways included) (1): gene-CFP56_48281